Organism: Larkinella punicea. Proteins placed by automatic annotation (unreviewed entries).

Sub-pathway: CMP-3-deoxy-D-manno-octulosonate from 3-deoxy-D-manno-octulosonate and CTP
Step 1 of 1: 3-deoxy-manno-octulosonate cytidylyltransferase (EC 2.7.7.38). Genes: kdsB (DUE52_05310, A0A368JUM8)
  3-deoxy-alpha-D-manno-oct-2-ulosonate + CTP = CMP-3-deoxy-beta-D-manno-octulosonate + diphosphate [RHEA:23448]

Pathway: CMP-3-deoxy-D-manno-octulosonate biosynthesis (nucleotide-sugar biosynthesis) in Larkinella punicea.
